MapMan bin: Photosynthesis > photophosphorylation > photosystem II > LHC-II complex > component LHCb4
Species: Asparagus officinalis
Database: MapMan bin assignment (PLAZA 5.0)
Identifier: 1.1.1.1.2
Parent bin: Photosynthesis > photophosphorylation > photosystem II > LHC-II complex

Genes assigned to this bin (1):
- evm.TU.AsparagusV1_Unassigned.696.V1.1
